ABC transporters - Halohasta litchfieldiae
KEGG pathway hae02010
Organism: Halohasta litchfieldiae (Prokaryotes > Archaea > Methanobacteriota > Halohasta)
Derived from the reference map by orthology, which does not show that the pathway is active here.
Only part of this genome's gene assignments is listed here.
Class: Environmental Information Processing > Membrane transport

The ATP-binding cassette (ABC) transporters form one of the largest known protein families, and are widespread in bacteria, archaea, and eukaryotes. They couple ATP hydrolysis to active transport of a wide variety of substrates such as ions, sugars, lipids, sterols, peptides, proteins, and drugs. The structure of a prokaryotic ABC transporter usually consists of three components; typically two integral membrane proteins each having six transmembrane segments, two peripheral proteins that bind and hydrolyze ATP, and a periplasmic (or lipoprotein) substrate-binding protein. Many of the genes for the three components form operons as in fact observed in many bacterial and archaeal genomes. On the other hand, in a typical eukaryotic ABC transporter, the membrane spanning protein and the ATP-binding protein are fused, forming a multi-domain protein with the membrane-spanning domain (MSD) and the nucleotide-binding domain (NBD).

Interactions and regulation (reference wiring, genes placed by orthology):
* Orthophosphate is linked to the complex of halTADL_1185 [pstB]/halTADL_2152 [pstB]/halTADL_3072 [pstB] + halTADL_1184 [pstA]/halTADL_2153 [pstA] + halTADL_1183 [pstC]/halTADL_2154 [pstC] + halTADL_1182 [pstS]/halTADL_2155 [pstS] (relation type not given).
* Orthophosphoric monoester is linked to the complex of halTADL_1333 [phnC] + halTADL_1332 [phnE] + halTADL_1334 [phnD] (relation type not given).
* Alkanesulfonate is linked to the complex of halTADL_2706 [ssuC] + halTADL_2707 [ssuA] (relation type not given).
* Thiamine is linked to the complex of halTADL_2796 [thiQ] + halTADL_2795 [thiP] + halTADL_2794 [thiB] (relation type not given).
* Fe3+ is linked to the complex of halTADL_2975 [afuC] + halTADL_1780 [afuB] + halTADL_1788 [afuA] (relation type not given).
* Maltose/Maltodextrin is linked to halTADL_1098 [msmX] group (halTADL_1098 [msmX], halTADL_1908 [msmX], halTADL_2764 [msmX], halTADL_3442 [msmX]) (relation type not given).
* Galactose oligosaccharide/Cyclomaltodextrin/Maltodextrin is linked to halTADL_1098 [msmX] group (relation type not given).
* L-Valine/L-Leucine/L-Isoleucine is linked to the complex of halTADL_2454 [livF]/halTADL_2915 [livF] + halTADL_2455 [livG]/halTADL_2914 [livG] + halTADL_2456 [livM]/halTADL_2913 [livM] + halTADL_2457 [livH]/halTADL_2912 [livH] + halTADL_2458 [livK] (relation type not given).
* Melibiose/Raffinose/Isomaltotriose is linked to halTADL_1098 [msmX] group (relation type not given).
* Mannitol/D-Sorbitol is linked to halTADL_1098 [msmX] group (relation type not given).
* Urea is linked to the complex of halTADL_0624 [urtE] + halTADL_0625 [urtD] + halTADL_0626 [urtC] + halTADL_0627 [urtB] + halTADL_0628 [urtA]/halTADL_2651 [urtA] (relation type not given).
* Sucrose/Maltose/alpha,alpha-Trehalose is linked to halTADL_1098 [msmX] group (relation type not given).
* alpha,alpha-Trehalose/Maltose is linked to the complex of halTADL_1909 [thuG]/halTADL_3441 [thuG] + halTADL_1910 [thuF]/halTADL_3440 [thuF] + halTADL_1911 [thuE]/halTADL_3439 [thuE] (relation type not given).
* Cellobiose is linked to halTADL_1098 [msmX] group (relation type not given).
* alpha-1,5-L-Arabinobiose/alpha-1,5-L-Arabinotriose/alpha-1,5-L-Arabinotetraose is linked to halTADL_1098 [msmX] group (relation type not given).
* Chitobiose is linked to halTADL_1098 [msmX] group (relation type not given).
* D-Glucose/D-Mannose is linked to the complex of halTADL_1098 [msmX] group + halTADL_2763 [gtsC] + halTADL_2762 [gtsB] + halTADL_2761 [gtsA] (relation type not given).
* Adenosine/Inosine/Uridine is linked to the complex of halTADL_2623 [bmpA] + halTADL_2622 [nupC] + halTADL_2620 [nupA] + halTADL_2621 [nupB] (relation type not given).
* Zinc cation is linked to the complex of halTADL_2709 [znuC] + halTADL_2710 [znuB] + halTADL_2708 [znuA] (relation type not given).
* Cobalt ion is linked to the complex of halTADL_0632 [cbiQ] + halTADL_0630 [cbiM] + halTADL_0633 [cbiO] + halTADL_0631 [cbiN] (relation type not given).
* Nickel is linked to the complex of halTADL_0632 [cbiQ] + halTADL_0630 [cbiM] + halTADL_0633 [cbiO] (relation type not given).
* Biotin is linked to the complex of halTADL_2439 [bioN] + halTADL_2438 [bioM] + halTADL_2437 [bioY] (relation type not given).
* Biotin is linked to halTADL_2437 [bioY] (relation type not given).
* sn-Glycerol 3-phosphate is linked to the complex of halTADL_2354 [ugpC] + halTADL_2355 [ugpE] + halTADL_2356 [ugpA] + halTADL_2357 [ugpB] (relation type not given).

Genes:
* halTADL_2455: amino acid/amide ABC transporter ATP-binding protein 1 (HAAT family) [K01995]
* halTADL_2914: amino acid/amide ABC transporter ATP-binding protein 1 (HAAT family) [K01995]
* halTADL_2454: branched-chain amino acid transport system ATP-binding protein [K01996]
* halTADL_2915: branched-chain amino acid transport system ATP-binding protein [K01996]
* halTADL_2457: branched-chain amino acid transport system permease protein [K01997]
* halTADL_2912: branched-chain amino acid transport system permease protein [K01997]
* halTADL_2456: branched-chain amino acid transport system permease protein [K01998]
* halTADL_2913: amino acid/amide ABC transporter membrane protein 2 (HAAT family) [K01998]
* halTADL_2458: branched-chain amino acid transport system substrate-binding protein [K01999]
* halTADL_0633: cobalt/nickel transport system ATP-binding protein [K02006]
* halTADL_0630: cobalt/nickel transport system permease protein [K02007]
* halTADL_0632: cobalt/nickel transport system permease protein [K02008]
* halTADL_0631: cobalt/nickel transport protein [K02009]
* halTADL_2975: iron(III) transport system ATP-binding protein [K02010; EC 7.2.2.7]
* halTADL_1780: iron(III) transport system permease protein [K02011]
* halTADL_1788: iron(III) transport system substrate-binding protein [K02012]
* halTADL_1185: phosphate transport system ATP-binding protein [K02036; EC 7.3.2.1]
* halTADL_2152: phosphate ABC transporter ATP-binding protein (PhoT family) [K02036; EC 7.3.2.1]
* halTADL_3072: phosphate ABC transporter ATP-binding protein (PhoT family) [K02036; EC 7.3.2.1]
* halTADL_1183: phosphate transport system permease protein [K02037]
* halTADL_2154: phosphate transport system permease protein [K02037]
* halTADL_1184: phosphate transport system permease protein [K02038]
* halTADL_2153: phosphate transport system permease protein [K02038]
* halTADL_1182: phosphate transport system substrate-binding protein [K02040]
* halTADL_2155: phosphate ABC transporter substrate-binding protein (PhoT family) [K02040]
* halTADL_1333: phosphonate transport system ATP-binding protein [K02041; EC 7.3.2.2]
* halTADL_1332: phosphonate transport system permease protein [K02042]
* halTADL_1334: phosphonate transport system substrate-binding protein [K02044]
* halTADL_2796: thiamine transport system ATP-binding protein [K02062; EC 7.6.2.15]
* halTADL_2795: thiamine transport system permease protein [K02063]
* halTADL_2794: thiamine transport system substrate-binding protein [K02064]
* halTADL_2437: biotin transport system substrate-specific component [K03523]
* halTADL_2357: sn-glycerol 3-phosphate transport system substrate-binding protein [K05813]
* halTADL_2356: sn-glycerol 3-phosphate transport system permease protein [K05814]
* halTADL_2355: sn-glycerol 3-phosphate transport system permease protein [K05815]
* halTADL_2354: multiple sugar transport system ATP-binding protein [K05816; EC 7.6.2.10]
* halTADL_2623: basic membrane protein A [K07335]
* halTADL_2708: zinc transport system substrate-binding protein [K09815]
* halTADL_2710: zinc transport system permease protein [K09816]
* halTADL_2709: zinc transport system ATP-binding protein [K09817; EC 7.2.2.20]
* halTADL_1098: multiple sugar transport system ATP-binding protein [K10112; EC 7.5.2.-]
* halTADL_1908: multiple sugar transport system ATP-binding protein [K10112; EC 7.5.2.-]
* halTADL_2764: multiple sugar transport system ATP-binding protein [K10112; EC 7.5.2.-]
* halTADL_3442: carbohydrate ABC transporter ATP-binding protein (CUT1 family) [K10112; EC 7.5.2.-]
* halTADL_1911: ABC-type glycerol-3-phosphate transport system substrate-binding protein [K10236]
* halTADL_3439: ABC-type glycerol-3-phosphate transport system substrate-binding protein [K10236]
* halTADL_1910: multiple sugar transport system permease protein [K10237]
* halTADL_3440: multiple sugar transport system permease protein [K10237]
* halTADL_1909: multiple sugar transport system permease protein [K10238]
* halTADL_3441: multiple sugar transport system permease protein [K10238]
* halTADL_1025: ATP-binding cassette, subfamily B, MsbA [K11085; EC 7.5.2.6]
* halTADL_2397: ATP-binding cassette, subfamily B, MsbA [K11085; EC 7.5.2.6]
* halTADL_0628: branched-chain amino acid transport system substrate-binding protein [K11959]
* halTADL_2651: amino acid/amide ABC transporter substrate-binding protein (HAAT family) [K11959]
* halTADL_0627: branched-chain amino acid transport system permease protein [K11960]
* halTADL_0626: branched-chain amino acid transport system permease protein [K11961]
* halTADL_0625: amino acid/amide ABC transporter ATP-binding protein 1 (HAAT family) [K11962]
* halTADL_0624: amino acid/amide ABC transporter ATP-binding protein 2 (HAAT family) [K11963]
* halTADL_2707: NitT/TauT family transport system substrate-binding protein [K15553]
* halTADL_2706: NitT/TauT family transport system permease protein [K15554]
* halTADL_2439: biotin transport system permease protein [K16783]
* halTADL_2438: biotin transport system ATP-binding protein [K16784; EC 7.6.2.-]
* halTADL_2761: glucose/mannose transport system substrate-binding protein [K17315]
* halTADL_2762: glucose/mannose transport system permease protein [K17316]
* halTADL_2763: glucose/mannose transport system permease protein [K17317]
* halTADL_2621: simple sugar transport system permease protein [K23535]
* halTADL_2622: simple sugar transport system permease protein [K23536]
* halTADL_2620: simple sugar transport system ATP-binding protein [K23537]
